# Chorismate Biosynthesis (PW684964)

Organism: Campylobacter upsaliensis JV21
Category: Metabolic
Propagated by homology from PW000816

## Description
Chorismate is an intermediate in tyrosine, phenylalanine and tryptophan synthesis and a precursor for folic acid, ubiquinone, enterochelin and menaquinone. Three enzymes catalyze the first step in chorismate biosynthesis. Synthesis may be reduced by feedback inhibition of tyrosine, phenylalanine and tryptophan to the enzymes. The biosynthesis of chorismate starts with D-Erythrose-4-phosphate getting transformed into 3-deoxy-D-arabino-heptulosonate-7-phosphate through a phospho-2-dehydro-3-deoxyheptonate aldolase. This is followed by a 3-dehydroquinate synthase converting the 3-deoxy-D-arabino-heptulosonate-7-phosphate into a 3-dehydroquinate which in turn is conveted to 3-dehydroshikimate through a 3-dehydroquinate dehydratase. At this point 3-dehydroshikimate can be turned into Shikimic acid through 2 different reactions involving Quinate/shikimate dehydrogenase and shikimate dehydrogenase 2. Shikimic acid is phosphorylated by Shikimate kinase 2 into shikimate 3-phosphate. Shikimate 3- phophate and a phosphoenolpyruvic acid are then joined through a 3-phosphoshikimate 1-carboxyvinyltransferase to produce a 5-enoylpyruvyl-shikimate 3-phosphate while releasing a phosphate. This in turn produces our final product Chorismate through a chorismate synthase.

## Reactions among these elements
1. 3-deoxy-D-arabino-heptulosonate-7-phosphate => Phosphate + 3-Dehydroquinate; catalyst: 3-dehydroquinate synthase
2. 5-enolpyruvyl-shikimate 3-phosphate => Phosphate + Chorismate; catalyst: chorismate synthase
3. Shikimic acid + Adenosine triphosphate => shikimate 3-phosphate + Adenosine diphosphate + Hydrogen Ion; catalyst: shikimate kinase

## Proteins
3-dehydroquinate synthase; Shikimate kinase; 3-phosphoshikimate 1-carboxyvinyltransferase; Chorismate synthase; Shikimate dehydrogenase (NADP(+)); Phospho-2-dehydro-3-deoxyheptonate aldolase

## Genes in the diagram
iamA, aroB, HMPREF9400_0864, aroK, aroA, aroC, aroE

## Compounds and other labels in the diagram
3-Dehydroquinate; 3-dehydroshikimate; 3-deoxy-D-arabino-heptulosonate-7-phosphate; 5-enolpyruvyl-shikimate 3-phosphate; Adenosine diphosphate; Adenosine triphosphate; Chorismate; D-Erythrose 4-phosphate; Hydrogen Ion; NADP; NADPH; Phosphate; Phosphoenolpyruvic acid; Protein; Quinate; shikimate 3-phosphate; Shikimic acid; Water